Organism: Streptomyces olivochromogenes. Proteins placed by automatic annotation (unreviewed entries).

Sub-pathway: FAD from FMN
Step 1 of 1: FAD synthase (EC 2.7.7.2); riboflavin kinase (EC 2.7.1.26). Genes: SO3561_02988 (A0A250VBR2)
  FMN + ATP + H(+) = FAD + diphosphate [RHEA:17237]
  riboflavin + ATP = FMN + ADP + H(+) [RHEA:14357]

Pathway: FAD biosynthesis (cofactor biosynthesis) in Streptomyces olivochromogenes.
